Carbohydrate metabolism > sucrose metabolism > biosynthesis > cytosolic phosphoglucomutase
Amborella trichopoda, MapMan bin assignment (PLAZA 5.0)

Identifier: 3.1.2.5
Parent bin: Carbohydrate metabolism > sucrose metabolism > biosynthesis

Genes assigned to this bin (1):
- ATR0564G031
